Organism: Lupinus albus
Source: MapMan bin assignment (PLAZA 5.0)

Genes assigned to this bin (18):
Lalb_Chr01g0005491, Lalb_Chr01g0006221, Lalb_Chr02g0148171, Lalb_Chr03g0028971, Lalb_Chr04g0254551, Lalb_Chr05g0213661, Lalb_Chr05g0225921, Lalb_Chr05g0230081, Lalb_Chr06g0167691, Lalb_Chr09g0323551, Lalb_Chr10g0100251, Lalb_Chr16g0382551, Lalb_Chr16g0384331, Lalb_Chr16g0389221, Lalb_Chr17g0342321, Lalb_Chr22g0357131, Lalb_Chr24g0393551, Lalb_Chr24g0400321

MapMan bin: Cytoskeleton organisation > microfilament network > actin polymerisation > formin actin filament elongation factor activities > group-I formin
Identifier: 20.2.2.6.1
Parent bin: Cytoskeleton organisation > microfilament network > actin polymerisation > formin actin filament elongation factor activities
